Solute transport > carrier-mediated transport > MFS superfamily > anion transporter (Fabaceae-N70)
Zoysia japonica ssp. nagirizaki, MapMan bin assignment (PLAZA 5.0)

Identifier: 24.2.2.16
Parent bin: Solute transport > carrier-mediated transport > MFS superfamily

Genes assigned to this bin (32):
Zjn_sc00004.1.g02180.1.sm.mkhc, Zjn_sc00009.1.g07990.1.sm.mkhc, Zjn_sc00012.1.g07110.1.sm.mkhc, Zjn_sc00013.1.g07330.1.sm.mk, Zjn_sc00014.1.g00330.1.am.mk, Zjn_sc00014.1.g07450.1.sm.mk, Zjn_sc00015.1.g06550.1.sm.mkhc, Zjn_sc00025.1.g04960.1.am.mk, Zjn_sc00028.1.g04320.1.sm.mk, Zjn_sc00030.1.g01990.1.am.mkhc, Zjn_sc00040.1.g03840.1.am.mk, Zjn_sc00049.1.g01870.1.sm.mkhc, Zjn_sc00049.1.g03910.1.sm.mk, Zjn_sc00050.1.g00730.1.am.mk, Zjn_sc00051.1.g00790.1.sm.mk, Zjn_sc00056.1.g01630.1.sm.mkhc, Zjn_sc00058.1.g00530.1.sm.mk, Zjn_sc00067.1.g00170.1.am.mk, Zjn_sc00070.1.g00330.1.sm.mk, Zjn_sc00078.1.g01520.1.sm.mkhc, Zjn_sc00088.1.g00250.1.sm.mk, Zjn_sc00090.1.g00750.1.sm.mkhc, Zjn_sc00093.1.g00460.1.sm.mk, Zjn_sc00104.1.g00940.1.am.mk, Zjn_sc00105.1.g00090.1.sm.mk,
Zjn_sc00105.1.g00200.1.am.mk, Zjn_sc00105.1.g00210.1.am.mk, Zjn_sc00110.1.g00620.1.am.mk, Zjn_sc00122.1.g00350.1.am.mk, Zjn_sc00246.1.g00010.1.am.mk, Zjn_sc01655.1.g00010.1.am.mk, Zjn_sc01691.1.g00010.1.sm.mk
